Organism: Rattus norvegicus (translated from human by orthology)
Evidence: text mining, prediction, high-throughput screens or automatic expansion of pathway diagrams; not curated as such by hand

Text-mined or predicted regulation:
1. Runx1 regulates transcription of [this gene product] [PAZAR, DoRothEA confidence D; PMID 20019798]
2. Tp53 (Cellular tumor antigen p53) induces transcription of [this gene product] [ExTRI; PMID 18487508]
3. Transcription factors without a cited paper, each regulates transcription of [this gene product]: A0A8I5ZMQ8 [ENCODE-distal, PAZAR, DoRothEA confidence D]; Atf3, Hsf1, Nrf1, Nrif1, Sin3a, Srebf1 [ENCODE-proximal]; Esr1, Foxa1, Foxp1, Gata2, Gata3, Hnf4a, Tal1, Tfap2c [PAZAR, DoRothEA confidence D]; Kmt2a, Stat5b [ReMap, DoRothEA confidence D]; Rad21 [ENCODE-distal]

Target: Dad1
Identifier: P61805
Protein name: Dolichyl-diphosphooligosaccharide--protein glycosyltransferase subunit DAD1